Methylglyoxal degradation in Strongylus vulgaris

Class: Secondary metabolite metabolism. Proteins placed by automatic annotation (unreviewed entries).

Other members. Genes: SVUK_LOCUS8129 (A0A3P7IJ50)
